Carbamoyl phosphate degradation in Hydrogenispora ethanolica

Class: Metabolic intermediate metabolism. Proteins placed by automatic annotation (unreviewed entries).

Sub-pathway: CO(2) and NH(3) from carbamoyl phosphate
Step 1 of 1: carbamate kinase (EC 2.7.2.2). Genes: EDC14_100512 (A0A4R1S3F1)
  hydrogencarbonate + NH4(+) + ATP = carbamoyl phosphate + ADP + H2O + H(+) [RHEA:10152]
